Organism: Homo sapiens

Predicted complexes listed under this subunit:
- [this subunit], DNAJC14 [hu.MAP, hu.MAP2]

Subunit: SARNP